AGORA2 Bacteroides ovatus ERR1203959: Transport, periplasmatic (part 1 of 2)
Organism: Bacteroides ovatus ERR1203959
319 reactions.

1. (S)-propane-1,2-diol diffusion extracellular to periplasm
   (S)-propane-1,2-diol [extracellular space] <=> (S)-propane-1,2-diol [periplasm]

2. S-Propane-1,2-diol facilitated transport, periplasmatic
   (S)-propane-1,2-diol [periplasm] <=> (S)-propane-1,2-diol [cytosol]

3. meso-2,6-Diaminoheptanedioate diffusion extracellular to periplasm
   meso-2,6-Diaminoheptanedioate [extracellular space] <=> meso-2,6-Diaminoheptanedioate [periplasm]

4. meso-2,6-Diaminoheptanedioate transport via proton symport, reversible, periplasmatic
   meso-2,6-Diaminoheptanedioate [periplasm] + H+ [periplasm] <=> meso-2,6-Diaminoheptanedioate [cytosol] + H+ [cytosol]

5. 2-Oxobutanoate diffusion extracellular to periplasm
   2-Oxobutanoate [extracellular space] <=> 2-Oxobutanoate [periplasm]

6. 2-Oxobutanoate transport via proton symport, reversible, periplasmatic
   2-Oxobutanoate [periplasm] + H+ [periplasm] <=> 2-Oxobutanoate [cytosol] + H+ [cytosol]

7. 2-o-methylfucose (rare sugar in rhamnogalacturonan II) diffusion extracellular to periplasm
   2-o-methylfucose (rare sugar in rhamnogalacturonan II) [extracellular space] <=> 2-o-methylfucose (rare sugar in rhamnogalacturonan II) [periplasm]

8. 2-O-methylxylose (rare sugar in rhamnogalacturonan II) diffusion extracellular to periplasm
   2-O-methylxylose (rare sugar in rhamnogalacturonan II) [extracellular space] <=> 2-O-methylxylose (rare sugar in rhamnogalacturonan II) [periplasm]

9. 3-deoxy-d-lyxo-heptulosaric acid (rare sugar in rhamnogalacturonan II) diffusion extracellular to periplasm
   3-deoxy-d-lyxo-heptulosaric acid (rare sugar in rhamnogalacturonan II) [extracellular space] <=> 3-deoxy-d-lyxo-heptulosaric acid (rare sugar in rhamnogalacturonan II) [periplasm]

10. 4-Aminobutanoate diffusion extracellular to periplasm
   4-Aminobutanoate [extracellular space] <=> 4-Aminobutanoate [periplasm]

11. Transport of 4-Aminobutyrate  via Proton Symport, Reversible, periplasmatic
   4-Aminobutanoate [periplasm] + H+ [periplasm] <=> 4-Aminobutanoate [cytosol] + H+ [cytosol]

12. Aceric acid (3-C-carboxy-5-deoxy-l-xylose) (rare sugar in rhamnogalacturonan II) diffusion extracellular to periplasm
   Aceric acid (3-C-carboxy-5-deoxy-l-xylose) (rare sugar in rhamnogalacturonan II) [extracellular space] <=> Aceric acid (3-C-carboxy-5-deoxy-l-xylose) (rare sugar in rhamnogalacturonan II) [periplasm]

13. Dimer GalNAc-GlcA diffusion extracellular to periplasm
   Dimer GalNAc-GlcA [extracellular space] <=> Dimer GalNAc-GlcA [periplasm]

14. Dimer GalNAc-IdoA2S diffusion extracellular to periplasm
   Dimer GalNAc-IdoA2S [extracellular space] <=> Dimer GalNAc-IdoA2S [periplasm]

15. Dimer GalNAc-IdoA diffusion extracellular to periplasm
   Dimer GalNAc-IdoA [extracellular space] <=> Dimer GalNAc-IdoA [periplasm]

16. N-acetyl-D-galactosamine diffusion extracellular to periplasm
   N-acetyl-D-galactosamine [extracellular space] <=> N-acetyl-D-galactosamine [periplasm]

17. N-acetylgalactosamine reversible transport via proton symport, periplasmatic
   N-acetyl-D-galactosamine [periplasm] + H+ [periplasm] <=> N-acetyl-D-galactosamine [cytosol] + H+ [cytosol]

18. N-acetyl-D-glucosamine diffusion extracellular to periplasm
   N-acetyl-D-glucosamine [extracellular space] <=> N-acetyl-D-glucosamine [periplasm]

19. acgam[c] transport via proton symport, periplasmatic
   N-acetyl-D-glucosamine [periplasm] + H+ [periplasm] <=> N-acetyl-D-glucosamine [cytosol] + H+ [cytosol]

20. acetate diffusion extracellular to periplasm
   Acetate [extracellular space] <=> Acetate [periplasm]

21. Acetate Reversible Transport via Proton Symport, periplasmatic
   Acetate [periplasm] + H+ [periplasm] <=> Acetate [cytosol] + H+ [cytosol]

22. Adenine diffusion extracellular to periplasm
   Adenine [extracellular space] <=> Adenine [periplasm]

23. Adenosine diffusion extracellular to periplasm
   Adenosine [extracellular space] <=> Adenosine [periplasm]

24. Adenosine Transport Cnt3, periplasmatic
   Adenosine [periplasm] + H+ [periplasm] <=> Adenosine [cytosol] + H+ [cytosol]

25. Adenosylcobalamin diffusion extracellular to periplasm
   Adenosylcobalamin [extracellular space] <=> Adenosylcobalamin [periplasm]

26. Adenosylcobalamin transport via ABC system, periplasmatic
   Adenosylcobalamin [periplasm] + ATP [cytosol] + H2O [cytosol] => Adenosylcobalamin [cytosol] + ADP [cytosol] + H+ [cytosol] + phosphate [cytosol]

27. L-alanine diffusion extracellular to periplasm
   L-alanine [extracellular space] <=> L-alanine [periplasm]

28. L-Alanine Reversible Transport via Proton Symport, periplasmatic
   L-alanine [periplasm] + H+ [periplasm] <=> L-alanine [cytosol] + H+ [cytosol]

29. Alginic acid, polymer of (LGulA)3 (ManA)3 diffusion extracellular to periplasm
   Alginic acid, polymer of (LGulA)3 (ManA)3 [extracellular space] <=> Alginic acid, polymer of (LGulA)3 (ManA)3 [periplasm]

30. Amylopectin, 900 repeat units diffusion extracellular to periplasm
   Amylopectin, 900 repeat units [extracellular space] <=> Amylopectin, 900 repeat units [periplasm]

31. amylose (n=300 repeat units, alpha-1,4-glc) diffusion extracellular to periplasm
   amylose (n=300 repeat units, alpha-1,4-glc) [extracellular space] <=> amylose (n=300 repeat units, alpha-1,4-glc) [periplasm]

32. D-Apiose (rare sugar in rhamnogalacturonan II) diffusion extracellular to periplasm
   D-Apiose (rare sugar in rhamnogalacturonan II) [extracellular space] <=> D-Apiose (rare sugar in rhamnogalacturonan II) [periplasm]

33. Arabinan, polymer of 1,5-a-L-linked arabinofuranose units substituted by 1,3 or 1,2 linked branches, MW ~ 15000 Da (REF: www.meg... <Preview truncated at 128 characters>
   Arabinan [extracellular space] <=> Arabinan [periplasm]

34. Larch arabinogalactan, gal/ara 6:1, small amount of glcur, MW ~ 116000 diffusion extracellular to periplasm
   Larch arabinogalactan [extracellular space] <=> Larch arabinogalactan [periplasm]

35. Arabinoxylan, 30 xyl_D, 18 arab_L, 3 gal, 3 glc_D diffusion extracellular to periplasm
   Arabinoxylan [extracellular space] <=> Arabinoxylan [periplasm]

36. Arabinotriose diffusion extracellular to periplasm
   Arabinotriose [extracellular space] <=> Arabinotriose [periplasm]

37. L-arabinose diffusion extracellular to periplasm
   L-arabinose [extracellular space] <=> L-arabinose [periplasm]

38. L-arabinose transport via ABC system, periplasmatic, EC 3.6.3.17
   L-arabinose [periplasm] + ATP [cytosol] + H2O [cytosol] => ADP [cytosol] + L-arabinose [cytosol] + H+ [cytosol] + phosphate [cytosol]

39. L-arginine diffusion extracellular to periplasm
   L-arginine [extracellular space] <=> L-arginine [periplasm]

40. L arginine transport in via proton symport, periplasmatic
   L-arginine [periplasm] + H+ [periplasm] => L-arginine [cytosol] + H+ [cytosol]

41. Arsenobetaine diffusion extracellular to periplasm
   Arsenobetaine [extracellular space] <=> Arsenobetaine [periplasm]

42. arsenobetaine transport in via ABC system, periplasmatic
   Arsenobetaine [periplasm] + ATP [cytosol] + H2O [cytosol] => ADP [cytosol] + Arsenobetaine [cytosol] + H+ [cytosol] + phosphate [cytosol]

43. beta-glucans diffusion extracellular to periplasm
   beta-glucans [extracellular space] <=> beta-glucans [periplasm]

44. n-butylamine diffusion extracellular to periplasm
   n-butylamine [extracellular space] <=> n-butylamine [periplasm]

45. n-butylamine transport in via proton symport, periplasmatic
   n-butylamine [periplasm] + H+ [periplasm] <=> n-butylamine [cytosol] + H+ [cytosol]

46. Benzamide transport via proton symport, periplasm
   Benzamide [periplasm] + H+ [periplasm] <=> Benzamide [cytosol] + H+ [cytosol]

47. beta-glucuronidase reaction product export Benzoate, periplasmatic
   benzoate [cytosol] => benzoate [periplasm]

48. benzoate diffusion extracellular to periplasm
   benzoate [extracellular space] <=> benzoate [periplasm]

49. calcium(2+) diffusion extracellular to periplasm, EC 3.6.3.8
   calcium(2+) [extracellular space] <=> calcium(2+) [periplasm]

50. calcium transport via ABC system, periplasmatic, EC 3.6.3, 3.6.3.8
   ATP [cytosol] + calcium(2+) [periplasm] + H2O [cytosol] => ADP [cytosol] + calcium(2+) [cytosol] + H+ [cytosol] + phosphate [cytosol]

51. citrate-ca2[c]:H+ symporter, periplasmatic
   calcium(2+) [periplasm] + Citrate [periplasm] + H+ [periplasm] <=> calcium(2+) [cytosol] + Citrate [cytosol] + H+ [cytosol]

52. Cob(I)alamin diffusion extracellular to periplasm
   Cob(I)alamin [extracellular space] <=> Cob(I)alamin [periplasm]

53. Cob(1)alamin transport via ABC system, periplasmatic, EC 3.6.3.33
   ATP [cytosol] + Cob(I)alamin [periplasm] + H2O [cytosol] => ADP [cytosol] + Cob(I)alamin [cytosol] + H+ [cytosol] + phosphate [cytosol]

54. Cob(II)alamin diffusion extracellular to periplasm
   Cob(II)alamin [extracellular space] <=> Cob(II)alamin [periplasm]

55. Cob(II)alamin transport via ABC system, periplasmatic
   ATP [cytosol] + Cob(II)alamin [periplasm] + H2O [cytosol] => ADP [cytosol] + Cob(II)alamin [cytosol] + H+ [cytosol] + phosphate [cytosol]

56. cadmium transport out via ABC system, periplasmatic
   ATP [cytosol] + Cadmium [cytosol] + H2O [cytosol] => ADP [cytosol] + Cadmium [periplasm] + H+ [cytosol] + phosphate [cytosol]

57. cadmium transport out via antiport, reversible, periplasmatic
   Cadmium [cytosol] + H+ [periplasm] + potassium [periplasm] <=> Cadmium [periplasm] + H+ [cytosol] + potassium [cytosol]

58. Cadmium diffusion extracellular to periplasm
   Cadmium [extracellular space] <=> Cadmium [periplasm]

59. potassium transport via uniport reversible (facilitated diffusion), periplasmatic
   potassium [periplasm] <=> potassium [cytosol]

60. potassium proton antiporter irreversible, periplasmatic
   H+ [periplasm] + potassium [cytosol] => H+ [cytosol] + potassium [periplasm]

61. potassium diffusion extracellular to periplasm
   potassium [extracellular space] <=> potassium [periplasm]

62. ZN2t4, periplasmatic
   H+ [periplasm] + potassium [periplasm] + Zinc [cytosol] <=> H+ [cytosol] + potassium [cytosol] + Zinc [periplasm]

63. Zinc diffusion extracellular to periplasm
   Zinc [extracellular space] <=> Zinc [periplasm]

64. zinc transport via ABC system, periplasmatic, EC 3.6.3.5
   ATP [cytosol] + H2O [cytosol] + Zinc [periplasm] => ADP [cytosol] + H+ [cytosol] + phosphate [cytosol] + Zinc [cytosol]

65. cellobiose diffusion extracellular to periplasm
   cellobiose [extracellular space] <=> cellobiose [periplasm]

66. Cellobiose transport via ATP transporter, periplasmatic
   ATP [cytosol] + cellobiose [periplasm] + H2O [cytosol] => ADP [cytosol] + cellobiose [cytosol] + H+ [cytosol] + phosphate [cytosol]

67. Citrate diffusion extracellular to periplasm
   Citrate [extracellular space] <=> Citrate [periplasm]

68. Chloride diffusion extracellular to periplasm
   Chloride [extracellular space] <=> Chloride [periplasm]

69. Major Facilitator(MFS) TCDB:2.A.1.14.6, periplasmatic
   Chloride [periplasm] <=> Chloride [cytosol]

70. carbon dioxide diffusion extracellular to periplasm
   CO2 [extracellular space] <=> CO2 [periplasm]

71. CO2 Transporter via Diffusion, periplasmatic
   CO2 [periplasm] <=> CO2 [cytosol]

72. Co2+ diffusion extracellular to periplasm
   Co2+ [extracellular space] <=> Co2+ [periplasm]

73. cobalt transport in/out via permease (no H+), periplasmatic
   Co2+ [cytosol] <=> Co2+ [periplasm]

74. chromate transport out via proton antiport, periplasmatic
   chromate [cytosol] + H+ [periplasm] <=> chromate [periplasm] + H+ [cytosol]

75. chromate diffusion extracellular to periplasm
   chromate [extracellular space] <=> chromate [periplasm]

76. Not degradable product CSABCPASE_A/B, Gal4S-Gal-Xyl-L-Ser-protein diffusion extracellular to periplasm
   Not degradable product CSABCPASE_A/B, Gal4S-Gal-Xyl-L-Ser-protein [extracellular space] <=> Not degradable product CSABCPASE_A/B, Gal4S-Gal-Xyl-L-Ser-protein [periplasm]

77. Dimer GalNAc4S-GlcA diffusion extracellular to periplasm
   Dimer GalNAc4S-GlcA [extracellular space] <=> Dimer GalNAc4S-GlcA [periplasm]

78. chondroitin sulfate A (GalNAc4S-GlcA) proteoglycan diffusion extracellular to periplasm
   chondroitin sulfate A (GalNAc4S-GlcA) proteoglycan [extracellular space] <=> chondroitin sulfate A (GalNAc4S-GlcA) proteoglycan [periplasm]

79. Dimer GalNAc4S-IdoA2S diffusion extracellular to periplasm
   Dimer GalNAc4S-IdoA2S [extracellular space] <=> Dimer GalNAc4S-IdoA2S [periplasm]

80. chondroitin sulfate B / dermatan sulfate (IdoA2S-GalNAc4S) proteoglycan diffusion extracellular to periplasm
   chondroitin sulfate B / dermatan sulfate (IdoA2S-GalNAc4S) proteoglycan [extracellular space] <=> chondroitin sulfate B / dermatan sulfate (IdoA2S-GalNAc4S) proteoglycan [periplasm]

81. Dimer GalNAc6S-GlcA diffusion extracellular to periplasm
   Dimer GalNAc6S-GlcA [extracellular space] <=> Dimer GalNAc6S-GlcA [periplasm]

82. Not degradable product CSABCPASE_C, Gal6S-Gal-Xyl-L-Ser-protein diffusion extracellular to periplasm
   Not degradable product CSABCPASE_C, Gal6S-Gal-Xyl-L-Ser-protein [extracellular space] <=> Not degradable product CSABCPASE_C, Gal6S-Gal-Xyl-L-Ser-protein [periplasm]

83. chondroitin sulfate C (GalNAc6S-GlcA) proteoglycan diffusion extracellular to periplasm
   chondroitin sulfate C (GalNAc6S-GlcA) proteoglycan [extracellular space] <=> chondroitin sulfate C (GalNAc6S-GlcA) proteoglycan [periplasm]

84. crotonobetaine diffusion extracellular to periplasm
   crotonobetaine [extracellular space] <=> crotonobetaine [periplasm]

85. Crotono-betaine ABC transport, periplasmatic
   ATP [cytosol] + crotonobetaine [periplasm] + H2O [cytosol] => ADP [cytosol] + crotonobetaine [cytosol] + H+ [cytosol] + phosphate [cytosol]

86. Cu2+ diffusion extracellular to periplasm
   Cu2+ [extracellular space] <=> Cu2+ [periplasm]

87. Copper transport via ABC system, periplasmatic
   ATP [cytosol] + Cu2+ [periplasm] + H2O [cytosol] => ADP [cytosol] + Cu2+ [cytosol] + H+ [cytosol] + phosphate [cytosol]

88. Copper export via ATPase, periplasmatic
   ATP [cytosol] + Cu2+ [cytosol] + H2O [cytosol] => ADP [cytosol] + Cu2+ [periplasm] + H+ [cytosol] + phosphate [cytosol]

89. L-cysteine diffusion extracellular to periplasm
   L-cysteine [extracellular space] <=> L-cysteine [periplasm]

90. Cytidine diffusion extracellular to periplasm
   Cytidine [extracellular space] <=> Cytidine [periplasm]

91. Cytidine Transport in via Proton Symport, Reversible, periplasmatic
   Cytidine [periplasm] + H+ [periplasm] <=> Cytidine [cytosol] + H+ [cytosol]

92. diacetyl transport out via proton antiport, periplasmatic
   Diacetyl [cytosol] + H+ [periplasm] => Diacetyl [periplasm] + H+ [cytosol]

93. Diacetyl diffusion extracellular to periplasm
   Diacetyl [extracellular space] <=> Diacetyl [periplasm]

94. 2-deoxyadenosine diffusion extracellular to periplasm
   2-deoxyadenosine [extracellular space] <=> 2-deoxyadenosine [periplasm]

95. deoxyadenosine transport in via proton symport reversible, periplasmatic
   2-deoxyadenosine [periplasm] + H+ [periplasm] <=> 2-deoxyadenosine [cytosol] + H+ [cytosol]

96. Deoxycytidine diffusion extracellular to periplasm
   Deoxycytidine [extracellular space] <=> Deoxycytidine [periplasm]

97. deoxycytidine transport in via proton symport reversible, periplasmatic
   Deoxycytidine [periplasm] + H+ [periplasm] <=> Deoxycytidine [cytosol] + H+ [cytosol]

98. Dextran 40, 1,6-alpha-D-Glucan diffusion extracellular to periplasm
   Dextran 40, 1,6-alpha-D-Glucan [extracellular space] <=> Dextran 40, 1,6-alpha-D-Glucan [periplasm]

99. Dextrin diffusion extracellular to periplasm
   Dextrin [extracellular space] <=> Dextrin [periplasm]

100. Dextrin uptake via ABC transporter, periplasmatic
   ATP [cytosol] + Dextrin [periplasm] + H2O [cytosol] => ADP [cytosol] + Dextrin [cytosol] + H+ [cytosol] + phosphate [cytosol]

101. Deoxyguanosine diffusion extracellular to periplasm
   Deoxyguanosine [extracellular space] <=> Deoxyguanosine [periplasm]

102. deoxyguanosine transport in via proton symport, periplasmatic
   Deoxyguanosine [periplasm] + H+ [periplasm] => Deoxyguanosine [cytosol] + H+ [cytosol]

103. Deoxyinosine diffusion extracellular to periplasm
   Deoxyinosine [extracellular space] <=> Deoxyinosine [periplasm]

104. deoxyinosine transport in via proton symport, periplasmatic
   Deoxyinosine [periplasm] + H+ [periplasm] => Deoxyinosine [cytosol] + H+ [cytosol]

105. Dimethylamine diffusion extracellular to periplasm
   Dimethylamine [extracellular space] <=> Dimethylamine [periplasm]

106. Dimethylamine transport via proton symport, reversible, periplasmatic
   Dimethylamine [periplasm] + H+ [periplasm] <=> Dimethylamine [cytosol] + H+ [cytosol]

107. Deoxyuridine diffusion extracellular to periplasm
   Deoxyuridine [extracellular space] <=> Deoxyuridine [periplasm]

108. deoxyuridine transport in via proton symport, periplasmatic
   Deoxyuridine [periplasm] + H+ [periplasm] => Deoxyuridine [cytosol] + H+ [cytosol]

109. Fe2+ diffusion extracellular to periplasm
   Fe2+ [extracellular space] <=> Fe2+ [periplasm]

110. iron (II) transport via ABC system, periplasmatic
   ATP [cytosol] + Fe2+ [periplasm] + H2O [cytosol] => ADP [cytosol] + Fe2+ [cytosol] + H+ [cytosol] + phosphate [cytosol]

111. Fe3+ diffusion extracellular to periplasm
   Fe3+ [extracellular space] <=> Fe3+ [periplasm]

112. iron (III) transport via ABC system, periplasmatic, EC 3.6.3.30
   ATP [cytosol] + Fe3+ [periplasm] + H2O [cytosol] => ADP [cytosol] + Fe3+ [cytosol] + H+ [cytosol] + phosphate [cytosol]

113. Formate diffusion extracellular to periplasm
   Formate [extracellular space] <=> Formate [periplasm]

114. formate transport via diffusion, periplasmatic
   Formate [periplasm] <=> Formate [cytosol]

115. D-Fructose diffusion extracellular to periplasm
   D-Fructose [extracellular space] <=> D-Fructose [periplasm]

116. D-fructose transport in via proton symport reversible, periplasmatic
   D-Fructose [periplasm] + H+ [periplasm] <=> D-Fructose [cytosol] + H+ [cytosol]

117. L-fucose diffusion extracellular to periplasm
   L-fucose [extracellular space] <=> L-fucose [periplasm]

118. L-fucose transport via proton symport (2 per proton), periplasmatic
   2 L-fucose [periplasm] + H+ [periplasm] <=> 2 L-fucose [cytosol] + H+ [cytosol]

119. Fumarate diffusion extracellular to periplasm
   Fumarate [extracellular space] <=> Fumarate [periplasm]

120. fumarate irreversible transport via symport, periplasmatic
   Fumarate [periplasm] + H+ [periplasm] => Fumarate [cytosol] + H+ [cytosol]

121. Carob galactomannan, Gal:Man ratio 22/78. 220 gal, 780 man assumed diffusion extracellular to periplasm
   Carob galactomannan [extracellular space] <=> Carob galactomannan [periplasm]

122. galactitol diffusion extracellular to periplasm
   galactitol [extracellular space] <=> galactitol [periplasm]

123. Galactitol transport via PEP:Pyr PTS, periplasmatic
   galactitol [periplasm] + Phosphoenolpyruvate [cytosol] => Galactitol 1-phosphate [cytosol] + Pyruvate [cytosol]

124. Transport of Pyruvate Reversible via Proton Symport, periplasmatic
   H+ [periplasm] + Pyruvate [periplasm] <=> H+ [cytosol] + Pyruvate [cytosol]

125. galacturonate transport in via proton symport, periplasmatic
   D-Galacturonate [cytosol] + H+ [cytosol] <=> D-Galacturonate [periplasm] + H+ [periplasm]

126. D-Galacturonate diffusion extracellular to periplasm
   D-Galacturonate [extracellular space] <=> D-Galacturonate [periplasm]

127. D-Galactose diffusion extracellular to periplasm
   D-Galactose [extracellular space] <=> D-Galactose [periplasm]

128. D-galactose transport via ABC system, periplasmatic, EC 3.6.3.17
   ATP [cytosol] + D-Galactose [periplasm] + H2O [cytosol] => ADP [cytosol] + D-Galactose [cytosol] + H+ [cytosol] + phosphate [cytosol]

129. Glucosamine 2,6-sulfate diffusion extracellular to periplasm
   Glucosamine 2,6-sulfate [extracellular space] <=> Glucosamine 2,6-sulfate [periplasm]

130. D-Glucosamine diffusion extracellular to periplasm
   D-Glucosamine [extracellular space] <=> D-Glucosamine [periplasm]

131. glucosamine transport (proton symport), periplasmatic
   D-Glucosamine [periplasm] + H+ [periplasm] <=> D-Glucosamine [cytosol] + H+ [cytosol]

132. gamma-butyrobetaine diffusion extracellular to periplasm
   gamma-butyrobetaine [extracellular space] <=> gamma-butyrobetaine [periplasm]

133. gbbtn[c] ABC transport, periplasmatic
   ATP [cytosol] + gamma-butyrobetaine [periplasm] + H2O [cytosol] => ADP [cytosol] + gamma-butyrobetaine [cytosol] + H+ [cytosol] + phosphate [cytosol]

134. glycolaldehyde diffusion extracellular to periplasm
   glycolaldehyde [extracellular space] <=> glycolaldehyde [periplasm]

135. Glycoaldehydye reversible transport, periplasmatic
   glycolaldehyde [periplasm] <=> glycolaldehyde [cytosol]

136. Konjac glucomannan, MW 77,500 (PMID:17962981), Man:Glc ~ 2:1. -> 286 man, 143 glc_D diffusion extracellular to periplasm
   Konjac glucomannan [extracellular space] <=> Konjac glucomannan [periplasm]

137. D-glucuronate diffusion extracellular to periplasm
   D-glucuronate [extracellular space] <=> D-glucuronate [periplasm]

138. glucuronate transport in via proton symport, periplasmatic
   D-glucuronate [periplasm] + H+ [periplasm] <=> D-glucuronate [cytosol] + H+ [cytosol]

139. D-glucose diffusion extracellular to periplasm
   D-glucose [extracellular space] <=> D-glucose [periplasm]

140. D-glucose transport via ABC system, periplasmatic, EC 3.6.3.17
   ATP [cytosol] + D-glucose [periplasm] + H2O [cytosol] => ADP [cytosol] + D-glucose [cytosol] + H+ [cytosol] + phosphate [cytosol]

141. L-glutamate diffusion extracellular to periplasm
   L-glutamate [extracellular space] <=> L-glutamate [periplasm]

142. L-glutamate transport via proton symport, reversible, periplasmatic
   L-glutamate [periplasm] + H+ [periplasm] <=> L-glutamate [cytosol] + H+ [cytosol]

143. glycine betaine diffusion extracellular to periplasm
   glycine betaine [extracellular space] <=> glycine betaine [periplasm]

144. Glycine betaine transport via ABC system, periplasmatic
   ATP [cytosol] + glycine betaine [periplasm] + H2O [cytosol] => ADP [cytosol] + glycine betaine [cytosol] + H+ [cytosol] + phosphate [cytosol]

145. glycogen, structure 2 (glycogenin-1,6-{7[1,4-Glc], 4[1,4-Glc]}) diffusion extracellular to periplasm
   glycogen, structure 2 (glycogenin-1,6-{7[1,4-Glc], 4[1,4-Glc]}) [extracellular space] <=> glycogen, structure 2 (glycogenin-1,6-{7[1,4-Glc], 4[1,4-Glc]}) [periplasm]

146. glycogen, structure 4 (glycogenin-1,6-{2[1,4-Glc], [1,4-Glc]}) diffusion extracellular to periplasm
   glycogen, structure 4 (glycogenin-1,6-{2[1,4-Glc], [1,4-Glc]}) [extracellular space] <=> glycogen, structure 4 (glycogenin-1,6-{2[1,4-Glc], [1,4-Glc]}) [periplasm]

147. glycogen, structure 5 (glycogenin-2[1,4-Glc]) diffusion extracellular to periplasm
   glycogen, structure 5 (glycogenin-2[1,4-Glc]) [extracellular space] <=> glycogen, structure 5 (glycogenin-2[1,4-Glc]) [periplasm]

148. Guanosine diffusion extracellular to periplasm
   Guanosine [extracellular space] <=> Guanosine [periplasm]

149. Guanosine Transport in via Proton Symport Reversible, periplasmatic
   Guanosine [periplasm] + H+ [periplasm] <=> Guanosine [cytosol] + H+ [cytosol]

150. Oxidized glutathione diffusion extracellular to periplasm
   Oxidized glutathione [extracellular space] <=> Oxidized glutathione [periplasm]

151. oxidized glutathione irreversible uniport, periplasmatic
   Oxidized glutathione [periplasm] => Oxidized glutathione [cytosol]

152. L-Guluronic acid diffusion extracellular to periplasm
   L-Guluronic acid [extracellular space] <=> L-Guluronic acid [periplasm]

153. Water diffusion extracellular to periplasm
   H2O [extracellular space] <=> H2O [periplasm]

154. H2O Transport via Diffusion, periplasmatic
   H2O [periplasm] <=> H2O [cytosol]

155. Hydrogen sulfide diffusion extracellular to periplasm
   Hydrogen sulfide [extracellular space] <=> Hydrogen sulfide [periplasm]

156. h2s transport (diffusion), periplasmatic
   Hydrogen sulfide [periplasm] <=> Hydrogen sulfide [cytosol]

157. hydrogen transport, periplasmatic
   Hydrogen [cytosol] <=> Hydrogen [periplasm]

158. Hydrogen diffusion extracellular to periplasm
   Hydrogen [extracellular space] <=> Hydrogen [periplasm]

159. hyaluronan degradation product 1 diffusion extracellular to periplasm
   hyaluronan degradation product 1 [extracellular space] <=> hyaluronan degradation product 1 [periplasm]

160. hyaluronan biosynthesis, precursor 1 diffusion extracellular to periplasm
   hyaluronan biosynthesis, precursor 1 [extracellular space] <=> hyaluronan biosynthesis, precursor 1 [periplasm]

161. hyaluronan diffusion extracellular to periplasm
   hyaluronan [extracellular space] <=> hyaluronan [periplasm]

162. Mercury (Hg+2) ABC transporter, periplasmatic
   ATP [cytosol] + H2O [cytosol] + Hg2+ [cytosol] => ADP [cytosol] + H+ [cytosol] + Hg2+ [periplasm] + phosphate [cytosol]

163. Hg2+ diffusion extracellular to periplasm
   Hg2+ [extracellular space] <=> Hg2+ [periplasm]